Organism: Setaria viridis
Source: MapMan bin assignment (PLAZA 5.0)

Component (1):
- LOC117855347 (uncharacterized LOC117855347)

Component (1):
LOC117839344

Component (1):
- LOC117857495 (protein ABCI7, chloroplastic)

MapMan bin: Coenzyme metabolism > iron-sulfur cluster assembly machinery > plastidial SUF system > assembly phase > SUF-BCD scaffold complex
Identifier: 7.11.1.1.1
Parent bin: Coenzyme metabolism > iron-sulfur cluster assembly machinery > plastidial SUF system > assembly phase
Child terms with annotated genes: Coenzyme metabolism > iron-sulfur cluster assembly machinery > plastidial SUF system > assembly phase > SUF-BCD scaffold complex > component SUF-B (1); Coenzyme metabolism > iron-sulfur cluster assembly machinery > plastidial SUF system > assembly phase > SUF-BCD scaffold complex > component SUF-C (1); Coenzyme metabolism > iron-sulfur cluster assembly machinery > plastidial SUF system > assembly phase > SUF-BCD scaffold complex > component SUF-D (1)
